Carbohydrate-active enzymes of one genome, by CAZy family (locus or protein name [GenBank protein]).
Glycoside Hydrolases (GH) in 15 proteins; GlycosylTransferases (GT) in 31 proteins; Carbohydrate Esterases (CE) in 5 proteins; Carbohydrate-Binding Modules (CBM) in 2 proteins

GH3 (1): ACKFRW_00055 [XLN62097.1]
GH13 (2): ACKFRW_03635 [XLN62743.1]; ACKFRW_05950 [XLN63164.1]
GH25 (1): ACKFRW_05990 [XLN63172.1]
GH32 (2): ACKFRW_02940 [XLN62611.1]; ACKFRW_05440 [XLN63072.1]
GH76 (1): ACKFRW_11610 [XLN62050.1]
GH77 (1): ACKFRW_09860 (MalQ) [XLN61727.1]
GHnc (5): ACKFRW_04765 [XLN62945.1]; ACKFRW_08205 (fragment) [XLN61420.1]; ACKFRW_04375 [XLN62874.1]; ACKFRW_05010 [XLN62993.1]; ACKFRW_04455 [XLN62890.1]
GT2 (4): ACKFRW_00280 [XLN62136.1]; ACKFRW_03945 [XLN62800.1]; ACKFRW_06915 [XLN61187.1]; ACKFRW_01665 [XLN62389.1]
GT2+GT2 (1): ACKFRW_09625 [XLN61681.1]
GT2+GT4 (1): ACKFRW_09660 [XLN61688.1]
GT4 (9): ACKFRW_05445 (GlgA) [XLN63073.1]; ACKFRW_02345 (MshA) [XLN62507.1]; ACKFRW_04835 [XLN62958.1]; ACKFRW_09680 [XLN61692.1]; ACKFRW_09685 [XLN61693.1]; ACKFRW_09060 [XLN61577.1]; ACKFRW_00090 [XLN62104.1]; ACKFRW_02590 [XLN63188.1]; ACKFRW_07670 [XLN61326.1]
GT20 (1): ACKFRW_11135 [XLN61957.1]
GT28 (1): ACKFRW_08945 (MurG) [XLN61557.1]
GT35 (1): ACKFRW_08640 [XLN61499.1]
GT39 (1): ACKFRW_04730 [XLN62938.1]
GT51 (2): ACKFRW_00640 [XLN62203.1]; ACKFRW_02020 [XLN62445.1]
GT53 (1): ACKFRW_01620 [XLN62381.1]
GT81 (1): ACKFRW_05400 [XLN63064.1]
GT85 (1): ACKFRW_01625 [XLN62382.1]
GT87 (3): ACKFRW_06130 [XLN61049.1]; ACKFRW_09040 (fragment) [XLN61573.1]; ACKFRW_11470 [XLN62023.1]
GT89 (1): ACKFRW_00265 [XLN62133.1]
GT119 (2): ACKFRW_01215 [XLN62310.1]; ACKFRW_08950 [XLN61558.1]
CE1 (2): ACKFRW_00245 [XLN62129.1]; ACKFRW_00260 [XLN62132.1]
CE4 (1): ACKFRW_01125 [XLN62294.1]
CE14 (2): ACKFRW_05090 (McA) [XLN63008.1]; ACKFRW_05320 [XLN63051.1]
CBM48+GH13 (2): ACKFRW_05945 (GlgB) [XLN63163.1]; ACKFRW_08765 (GlgX) [XLN61522.1]

Name of this entry: Corynebacterium marquesiae YSMAA4_1_E8.